# Phenylalanine, tyrosine and tryptophan biosynthesis - Pseudomonas fuscovaginae
KEGG pathway pfuv00400
Organism: Pseudomonas fuscovaginae (Prokaryotes > Bacteria > other Gammaproteobacteria > Pseudomonas)
The steps and any description are KEGG's general ones. This genome's genes are matched to them by orthology.
Only part of this genome's gene assignments is listed here.
Class: Metabolism > Amino acid metabolism

[Shikimate pathway, phosphoenolpyruvate + erythrose-4P => chorismate (module M00022, complete in this genome)]
1) Phosphoenolpyruvate + D-Erythrose 4-phosphate => 2-Dehydro-3-deoxy-D-arabino-heptonate 7-phosphate. Phosphoenolpyruvate + D-Erythrose 4-phosphate + H2O <=> 2-Dehydro-3-deoxy-D-arabino-heptonate 7-phosphate + Orthophosphate (R01826, EC 2.5.1.54). Catalysed by 3-deoxy-7-phosphoheptulonate synthase: NLK61_24285.
2) 2-Dehydro-3-deoxy-D-arabino-heptonate 7-phosphate => 3-Dehydroquinate. 2-Dehydro-3-deoxy-D-arabino-heptonate 7-phosphate <=> 3-Dehydroquinate + Orthophosphate (R03083, EC 4.2.3.4). Catalysed by 3-dehydroquinate synthase: aroB (NLK61_11255).
3) 3-Dehydroquinate <=> 3-Dehydroshikimate. Reaction R03084.
4) 3-Dehydroshikimate <=> Shikimate. Shikimate + NADP+ <=> 3-Dehydroshikimate + NADPH + H+ (R02413, EC 1.1.1.25). Catalysed by shikimate dehydrogenase: aroE (NLK61_13150).
5) Shikimate => Shikimate 3-phosphate. ATP + Shikimate <=> ADP + Shikimate 3-phosphate (R02412, EC 2.7.1.71). Catalysed by shikimate kinase: aroK (NLK61_11260).
6) Shikimate 3-phosphate <=> 5-O-(1-Carboxyvinyl)-3-phosphoshikimate. Reaction R03460.
7) 5-O-(1-Carboxyvinyl)-3-phosphoshikimate => Chorismate. 5-O-(1-Carboxyvinyl)-3-phosphoshikimate <=> Chorismate + Orthophosphate (R01714, EC 4.2.3.5). Catalysed by chorismate synthase: aroC (NLK61_22295).

[Tryptophan biosynthesis, chorismate => tryptophan (module M00023, complete in this genome)]
1) Chorismate => Anthranilate. Chorismate + Ammonia <=> Anthranilate + Pyruvate + H2O (R00985, EC 4.1.3.27). Catalysed by anthranilate synthase component I: trpE (NLK61_16545). Alternatively: Chorismate + L-Glutamine <=> Anthranilate + Pyruvate + L-Glutamate (R00986, EC 4.1.3.27). Catalysed by anthranilate synthase component I: trpE.
2) Anthranilate <=> N-(5-Phospho-D-ribosyl)anthranilate. Reaction R01073.
3) N-(5-Phospho-D-ribosyl)anthranilate <=> 1-(2-Carboxyphenylamino)-1-deoxy-D-ribulose 5-phosphate (R03509, EC 5.3.1.24). Catalysed by phosphoribosylanthranilate isomerase: NLK61_23520.
4) 1-(2-Carboxyphenylamino)-1-deoxy-D-ribulose 5-phosphate <=> Indoleglycerol phosphate. 1-(2-Carboxyphenylamino)-1-deoxy-D-ribulose 5-phosphate <=> Indoleglycerol phosphate + CO2 + H2O (R03508, EC 4.1.1.48). Catalysed by indole-3-glycerol phosphate synthase: trpC (NLK61_16560).
5) Indoleglycerol phosphate <=> L-Tryptophan. L-Serine + Indoleglycerol phosphate <=> L-Tryptophan + D-Glyceraldehyde 3-phosphate + H2O (R02722, EC 4.2.1.20). Catalysed by tryptophan synthase alpha chain: trpA (NLK61_13105).

[Phenylalanine biosynthesis, chorismate => phenylpyruvate => phenylalanine (module M00024, complete in this genome)]
1) Chorismate <=> Prephenate (R01715, EC 5.4.99.5). Catalysed by chorismate mutase / prephenate dehydratase: pheA (NLK61_22495).
2) Prephenate => Phenylpyruvate. Prephenate <=> Phenylpyruvate + H2O + CO2 (R01373, EC 4.2.1.51). Catalysed by chorismate mutase / prephenate dehydratase: pheA.
3) Phenylpyruvate <=> L-Phenylalanine. L-Phenylalanine + 2-Oxoglutarate <=> Phenylpyruvate + L-Glutamate (R00694, EC 2.6.1.57, 2.6.1.9). Catalysed by histidinol-phosphate aminotransferase: hisC (NLK61_18335); aromatic-amino-acid transaminase: NLK61_23310.

[Further reactions]
  3-(4-Hydroxyphenyl)pyruvate <=> L-Tyrosine. L-Tyrosine + 2-Oxoglutarate <=> 3-(4-Hydroxyphenyl)pyruvate + L-Glutamate (R00734, EC 2.6.1.57, 2.6.1.9). Catalysed by histidinol-phosphate aminotransferase: hisC; aromatic-amino-acid transaminase: NLK61_23310.
  Prephenate => L-Arogenate. Oxaloacetate + L-Arogenate <=> L-Aspartate + Prephenate (R01731, EC 2.6.1.57). Catalysed by aromatic-amino-acid transaminase: NLK61_23310.
  L-Arogenate => L-Phenylalanine. L-Arogenate <=> L-Phenylalanine + H2O + CO2 (R00691, EC 4.2.1.51). Catalysed by chorismate mutase / prephenate dehydratase: pheA.
  3-Dehydroshikimate => 3,4-Dihydroxybenzoate. 3-Dehydroshikimate <=> 3,4-Dihydroxybenzoate + H2O (R01627, EC 4.2.1.118). Catalysed by 3-dehydroshikimate dehydratase: NLK61_09370.
  Indoleglycerol phosphate <=> Indole. Indoleglycerol phosphate <=> Indole + D-Glyceraldehyde 3-phosphate (R02340, EC 4.2.1.20). Catalysed by tryptophan synthase alpha chain: trpA.
  Indole => L-Tryptophan. L-Serine + Indole <=> L-Tryptophan + H2O (R00674, EC 4.2.1.20). Catalysed by tryptophan synthase alpha chain: trpA.
  L-Phenylalanine => L-Tyrosine. Tetrahydrobiopterin + L-Phenylalanine + Oxygen <=> Dihydrobiopterin + L-Tyrosine + H2O (R01795, EC 1.14.16.1). Catalysed by phenylalanine-4-hydroxylase: phhA (NLK61_21735).

[Modules complete in this genome]
  Shikimate pathway, phosphoenolpyruvate + erythrose-4P => chorismate (M00022)
  Tryptophan biosynthesis, chorismate => tryptophan (M00023)
  Phenylalanine biosynthesis, chorismate => phenylpyruvate => phenylalanine (M00024)
